YL32 (AGStecher/OMM12-Resource): lotaustralin degradation
Organism: Enterocloster clostridioformis
15 reactions and 1 gene.

1. cellobiose glucohydrolase (rxn00020_c0), EC 3.2.1.21
   H2O + CELB => 2 beta-D-Glucose  (cytosol)
   Genes: QQQ98235_1

2. cellobiose glucohydrolase (rxn00222_c0), EC 3.2.1.21
   H2O + CELB => 2 D-Glucose  (cytosol)
   Genes: QQQ98235_1

3. beta-glucosidase (methyl-alpha-D-glucoside) (rxn09978_c0), EC 3.2.1.21
   H2O + alpha-Methyl-D-glucoside <=> D-Glucose + Methanol  (cytosol)
   Genes: QQQ98235_1

4. beta-glucosidase (rxn09979_c0), EC 3.2.1.21
   H2O + beta-Methylglucoside <=> D-Glucose + Methanol  (cytosol)
   Genes: QQQ98235_1

5. beta-D-Glucosyl-2-coumarinate glucohydrolase (rxn03402_c0), EC 3.2.1.21
   H2O + beta-D-Glucosyl-2-coumarinate => D-Glucose + 2-Coumarinate  (cytosol)
   Genes: QQQ98235_1

6. D-Glucoside glucohydrolase (rxn06403_c0), EC 3.2.1.21
   H2O + D-Glucoside => D-Glucose + ROH  (cytosol)
   Genes: QQQ98235_1

7. Cyanoglycoside glucohydrolase (rxn06823_c0), EC 3.2.1.21
   H2O + Cyanoglycoside => D-Glucose + Cyanohydrin  (cytosol)
   Genes: QQQ98235_1

8. cellobiose glucohydrolase (rxn15007_c0), EC 3.2.1.21
   H2O + beta-Cellobiose => 2 beta-D-Glucose  (cytosol)
   Genes: QQQ98235_1

9. cellobiose glucohydrolase (rxn15033_c0), EC 3.2.1.21
   H2O + alpha-Cellobiose => 2 ALPHA-D-GLUCOSE  (cytosol)
   Genes: QQQ98235_1

10. Cyanoglycoside glucohydrolase (rxn15501_c0), EC 3.2.1.21
   H2O + Cyanoglycoside => beta-D-Glucose + Cyanohydrin  (cytosol)
   Genes: QQQ98235_1

11. Cyanoglycoside glucohydrolase (rxn15502_c0), EC 3.2.1.21
   H2O + Cyanoglycoside => Cyanohydrin + ALPHA-D-GLUCOSE  (cytosol)
   Genes: QQQ98235_1

12. beta-D-Glucosyl-2-coumarinate glucohydrolase (rxn15505_c0), EC 3.2.1.21
   H2O + beta-D-Glucosyl-2-coumarinate => beta-D-Glucose + 2-Coumarinate  (cytosol)
   Genes: QQQ98235_1

13. beta-D-Glucosyl-2-coumarinate glucohydrolase (rxn15506_c0), EC 3.2.1.21
   H2O + beta-D-Glucosyl-2-coumarinate => 2-Coumarinate + ALPHA-D-GLUCOSE  (cytosol)
   Genes: QQQ98235_1

14. 1,4-beta-D-Glucan glucohydrolase (rxn15575_c0), EC 3.2.1.21
   H2O + Cellulose => beta-D-Glucose  (cytosol)
   Genes: QQQ98235_1

15. Extracellular cellulose degradation (rxn90112_c0), EC 3.2.1.21
   499 H2O + Cellulose-e0 => 500 D-Glucose  (extracellular space)
   Genes: QQQ98235_1